Riboflavin biosynthesis in Congregibacter litoralis KT71

Class: Cofactor biosynthesis. Proteins placed by automatic annotation (unreviewed entries).

Sub-pathway: 2-hydroxy-3-oxobutyl phosphate from D-ribulose 5-phosphate
Step 1 of 1: 3,4-dihydroxy-2-butanone-4-phosphate synthase (EC 4.1.99.12). Genes: KT71_01400 (A4A6E4), ribB (KT71_14079, A4A7Q9)
  D-ribulose 5-phosphate = (2S)-2-hydroxy-3-oxobutyl phosphate + formate + H(+) [RHEA:18457]

Sub-pathway: 5-amino-6-(D-ribitylamino)uracil from GTP
Step 1 of 4: GTP cyclohydrolase II (EC 3.5.4.25). Genes: ribA (KT71_01370, A4A6D8)
  GTP + 4 H2O = 2,5-diamino-6-hydroxy-4-(5-phosphoribosylamino)-pyrimidine + formate + 2 phosphate + 3 H(+) [RHEA:23704]
Step 2 of 4: diaminohydroxyphosphoribosylaminopyrimidine deaminase (EC 3.5.4.26); 5-amino-6-(5-phosphoribosylamino)uracil reductase (EC 1.1.1.193). Genes: KT71_01410 (A4A6E6)
  2,5-diamino-6-hydroxy-4-(5-phosphoribosylamino)-pyrimidine + H2O + H(+) = 5-amino-6-(5-phospho-D-ribosylamino)uracil + NH4(+) [RHEA:21868]
  5-amino-6-(5-phospho-D-ribitylamino)uracil + NADP(+) = 5-amino-6-(5-phospho-D-ribosylamino)uracil + NADPH + H(+) [RHEA:17845]

Sub-pathway: riboflavin from 2-hydroxy-3-oxobutyl phosphate and 5-amino-6-(D-ribitylamino)uracil
Step 1 of 2: 6,7-dimethyl-8-ribityllumazine synthase (EC 2.5.1.78). Genes: ribH (KT71_01395, A4A6E3)
  (2S)-2-hydroxy-3-oxobutyl phosphate + 5-amino-6-(D-ribitylamino)uracil = 6,7-dimethyl-8-(1-D-ribityl)lumazine + phosphate + 2 H2O + H(+) [RHEA:26152]
